Pentose phosphate pathway in Macrococcoides goetzii

Class: Carbohydrate degradation. Proteins placed by automatic annotation (unreviewed entries).

Sub-pathway: D-ribulose 5-phosphate from D-glucose 6-phosphate (oxidative stage)
Step 1 of 3: glucose-6-phosphate dehydrogenase (NADP(+)) (EC 1.1.1.49); glucose-6-phosphate dehydrogenase [NAD(P)(+)] (EC 1.1.1.363). Genes: zwf (BFS35_002060, A0A2G5NT02)
  D-glucose 6-phosphate + NADP(+) = 6-phospho-D-glucono-1,5-lactone + NADPH + H(+) [RHEA:15841]
Step 3 of 3: phosphogluconate dehydrogenase (NADP(+)-dependent, decarboxylating) (EC 1.1.1.44). Genes: BFS35_002045 (A0A2G5NV31)
  6-phospho-D-gluconate + NADP(+) = D-ribulose 5-phosphate + CO2 + NADPH [RHEA:10116]

Not placed at a step:
Member: transketolase (EC 2.2.1.1). Genes: tkt (BFS35_003280, A0A2G5NTQ5)
  D-sedoheptulose 7-phosphate + D-glyceraldehyde 3-phosphate = aldehydo-D-ribose 5-phosphate + D-xylulose 5-phosphate [RHEA:10508]
Member: 1-deoxy-D-xylulose-5-phosphate synthase (EC 2.2.1.7). Genes: dxs (BFS35_001850, A0A2G5NT32)
  D-glyceraldehyde 3-phosphate + pyruvate + H(+) = 1-deoxy-D-xylulose 5-phosphate + CO2 [RHEA:12605]
